A KEGG organism pathway
Organism: Pyrococcus woesei (Prokaryotes > Archaea > Methanobacteriota > Pyrococcus)
The steps and any description are KEGG's general ones. This genome's genes are matched to them by orthology.
Only part of this genome's gene assignments is listed here.

## Reactions
- Selenite => Hydrogen selenide. Hydrogen selenide + 3 NADP+ + 3 H2O <=> Selenite + 3 NADPH + 5 H+ (R03596, EC 1.8.1.9). Catalysed by thioredoxin reductase (NADPH): trxB (ACMFNG_10005).
- Methylselenic acid => Methaneselenol. 2 NADPH + 2 H+ + Methylselenic acid <=> 2 NADP+ + 2 H2O + Methaneselenol (R09372, EC 1.8.1.9). Catalysed by thioredoxin reductase (NADPH): trxB.

This pathway is Selenocompound metabolism - Pyrococcus woesei.
KEGG pathway pwe00450
Class: Metabolism > Metabolism of other amino acids
